Pathway: Vitamin B6 metabolism - Mycobacterium leprae TN
KEGG pathway mle00750
Organism: Mycobacterium leprae TN (Prokaryotes > Bacteria > Actinomycetota > Mycobacterium)
Projected from a reference pathway through KEGG orthologs, so not all of it need apply to this organism.
Only part of this genome's gene assignments is listed here.
Class: Metabolism > Metabolism of cofactors and vitamins

## Reactions
  2-Oxo-3-hydroxy-4-phosphobutanoate <=> O-Phospho-4-hydroxy-L-threonine. O-Phospho-4-hydroxy-L-threonine + 2-Oxoglutarate <=> 2-Oxo-3-hydroxy-4-phosphobutanoate + L-Glutamate (R05085, EC 2.6.1.52). Catalysed by phosphoserine aminotransferase: serC (ML2136).
  Pyridoxine phosphate => Pyridoxal phosphate. Pyridoxine phosphate + Oxygen <=> Hydrogen peroxide + Pyridoxal phosphate (R00278, EC 1.4.3.5). Catalysed by pyridoxamine 5'-phosphate oxidase: pdxH (ML2131).
  D-Ribose 5-phosphate + D-Glyceraldehyde 3-phosphate + L-Glutamine => Pyridoxal phosphate. D-Ribose 5-phosphate + D-Glyceraldehyde 3-phosphate + L-Glutamine <=> Pyridoxal phosphate + L-Glutamate + 3 H2O + Orthophosphate (R10089, EC 4.3.3.6). Catalysed by pyridoxal 5'-phosphate synthase pdxS subunit: ML0450; pyridoxal 5'-phosphate synthase pdxT subunit: ML0474.
  O-Phospho-4-hydroxy-L-threonine => 4-Hydroxy-L-threonine. O-Phospho-4-hydroxy-L-threonine + H2O <=> 4-Hydroxy-L-threonine + Orthophosphate (R05086, EC 4.2.3.1). Catalysed by threonine synthase: thrC (ML1130).
  Pyridoxine <=> Pyridoxal. Pyridoxine + NADP+ <=> Pyridoxal + NADPH + H+ (R01708, EC 1.1.1.65). Catalysed by pyridoxine 4-dehydrogenase: ML0458.
  Pyridoxine <=> Pyridoxal. Pyridoxine + Oxygen <=> Pyridoxal + Hydrogen peroxide (R01711, EC 1.4.3.5). Catalysed by pyridoxamine 5'-phosphate oxidase: pdxH.
  Pyridoxamine phosphate => Pyridoxal phosphate. Pyridoxamine phosphate + H2O + Oxygen <=> Pyridoxal phosphate + Ammonia + Hydrogen peroxide (R00277, EC 1.4.3.5). Catalysed by pyridoxamine 5'-phosphate oxidase: pdxH.
  Pyridoxamine <=> Pyridoxal. Pyridoxamine + H2O + Oxygen <=> Pyridoxal + Ammonia + Hydrogen peroxide (R01710, EC 1.4.3.5). Catalysed by pyridoxamine 5'-phosphate oxidase: pdxH.

## Modules complete in this genome
  Pyridoxal phosphate biosynthesis, R5P + glyceraldehyde-3P + glutamine => pyridoxal-P (M00916)
